L-tyrosine biosynthesis in Rheinheimera pacifica

Class: Amino-acid biosynthesis. Proteins placed by automatic annotation (unreviewed entries).

Other members. Genes: SAMN05660691_03200 (A0A1H6MV89)
